Glycerol degradation via glycerol kinase pathway in Hominimerdicola alba SY3

Class: Polyol metabolism. Proteins placed by automatic annotation (unreviewed entries).

Sub-pathway: sn-glycerol 3-phosphate from glycerol
Step 1 of 1: glycerol kinase (EC 2.7.1.30). Genes: glpK (RASY3_00305, A0A011UI74)
  glycerol + ATP = sn-glycerol 3-phosphate + ADP + H(+) [RHEA:21644]
